# Protein translocation > peroxisome > importomer translocation system > cargo-receptor docking complex > component Pex13

Organism: Malus domestica
Source: MapMan bin assignment (PLAZA 5.0)

Genes assigned to this bin (2):
- MD00G1127600
- MD04G1046700

Identifier: 23.4.1.2.1
Parent bin: Protein translocation > peroxisome > importomer translocation system > cargo-receptor docking complex
